Glycerophospholipid metabolism - Mycobacteroides abscessus subsp. massiliense CCUG 48898 = JCM 15300
KEGG pathway mabl00564
Organism: Mycobacteroides abscessus subsp. massiliense CCUG 48898 = JCM 15300 (Prokaryotes > Bacteria > Actinomycetota > Mycobacteroides)
Genes are placed on KEGG's reference pathway by orthology. The organism may not use every step.
Class: Metabolism > Lipid metabolism

Reactions
* 1,2-Diacyl-sn-glycerol => Phosphatidate. ATP + 1,2-Diacyl-sn-glycerol <=> ADP + Phosphatidate (R02240, EC 2.7.1.107). Catalysed by diacylglycerol kinase (ATP): MMASJCM_3902.
* sn-Glycerol 3-phosphate <=> Glycerone phosphate. sn-Glycerol 3-phosphate + NAD+ <=> Glycerone phosphate + NADH + H+ (R00842, EC 1.1.1.94). Catalysed by glycerol-3-phosphate dehydrogenase (NAD(P)+): MMASJCM_3295, MMASJCM_3934.
* 1-Acyl-sn-glycerol 3-phosphate => Phosphatidate. Phosphatidate + CoA <=> 1-Acyl-sn-glycerol 3-phosphate + Acyl-CoA (R02241, EC 2.3.1.51). Catalysed by 1-acyl-sn-glycerol-3-phosphate acyltransferase: MMASJCM_1998.
* sn-Glycerol 3-phosphate <=> Glycerone phosphate. sn-Glycerol 3-phosphate + NADP+ <=> Glycerone phosphate + NADPH + H+ (R00844, EC 1.1.1.94). Catalysed by glycerol-3-phosphate dehydrogenase (NAD(P)+): MMASJCM_3295, MMASJCM_3934.
* sn-Glycerol 3-phosphate <=> Glycerone phosphate. sn-Glycerol 3-phosphate + FAD <=> Glycerone phosphate + FADH2 (R00848, EC 1.1.5.3). Catalysed by glycerol-3-phosphate dehydrogenase: MMASJCM_3655, MMASJCM_3899.

Other genes on the map
* MMASJCM_0543: phospholipase

Modules complete in this genome
* Phosphatidylethanolamine (PE) biosynthesis, PA => PS => PE (M00093)
